Sulfur metabolism in Sitophilus oryzae

Class: Energy metabolism. Proteins placed by automatic annotation (unreviewed entries).

Other members. Genes: LOC115882810 (A0A6J2XZH9)
